Organism: Paraburkholderia susongensis. Proteins placed by automatic annotation (unreviewed entries).

Member: cytochrome-c oxidase (EC 7.1.1.9). Genes: SAMN06265784_10395 (A0A1X7JVX8), SAMN06265784_107138 (A0A1X7LPI9)
  4 Fe(II)-[cytochrome c] + O2 + 8 H(+)(in) = 4 Fe(III)-[cytochrome c] + 2 H2O + 4 H(+)(out) [RHEA:11436]

Pathway: oxidative phosphorylation (energy metabolism) in Paraburkholderia susongensis.
